One subsystem of Gut microbiome atlas model msp_1294, a genome-scale metabolic model of unclassified Veillonella (metagenomic species pangenome msp_1294): 3 reactions.
The model file names no subsystems; reactions are grouped by the subsystem or pathway that their identifiers have in BiGG, VMH, KEGG or MetaCyc, so a group may be only a fragment of its pathway.

reaction | equation | compartment | EC | gene rule | PMID
D-Ribulose 1,5-bisphosphate carboxy-lyase (dimerizing) | H2O + CO2 + D-Ribulose 1,5-bisphosphate => 2 H+ + 2 3-Phosphoglycerate | cytosol | 4.1.1.39 | - | -
D-Fructose 6-phosphate:D-glyceraldehyde-3-phosphate glycolaldehyde | D-fructose-6-phosphate + Glyceraldehyde3-phosphate <=> D-Xylulose5-phosphate + D-Erythrose4-phosphate | cytosol | 2.2.1.1 | - | -
Sedoheptulose 1,7-bisphosphate D-glyceraldehyde-3-phosphate-lyase | Sedoheptulose 1,7-bisphosphate <=> Glycerone-phosphate + D-Erythrose4-phosphate | cytosol | 4.1.2.13 | - | -

Subsystem: Carbon fixation in photosynthetic organisms